Glycosylphosphatidylinositol-anchor biosynthesis in Fregetta grallaria

Class: Glycolipid biosynthesis. Proteins placed by automatic annotation (unreviewed entries).

Member: phosphatidylinositol N-acetylglucosaminyltransferase (EC 2.4.1.198). Genes: Piga (FREGRA_R02479, A0A7L3YSD5)
  a 1,2-diacyl-sn-glycero-3-phospho-(1D-myo-inositol) + UDP-N-acetyl-alpha-D-glucosamine = a 6-(N-acetyl-alpha-D-glucosaminyl)-1-(1,2-diacyl-sn-glycero-3-phospho)-1D-myo-inositol + UDP + H(+) [RHEA:14789]
Other members. Genes: Pigw (FREGRA_R12325, A0A7L3YGB9), Pigx (FREGRA_R01575, A0A7L3YH46), Pigh (FREGRA_R13501, A0A7L3YJW5), Pigp (FREGRA_R13456, A0A7L3YKJ0), Pigk (FREGRA_R11161, A0A7L3YLJ9), Pign (FREGRA_R04300, A0A7L3YY52), Pigm (FREGRA_R02633, A0A7L3YYR5), Pigu (FREGRA_R13759, A0A7L3Z113), Pigl (FREGRA_R04807, A0A7L3Z1L1), Pigv (FREGRA_R11067, A0A7L3Z3X7), Pigc (FREGRA_R01462, A0A7L3Z8B8), Pigo (FREGRA_R11047, A0A7L3Z970)
